GABA synthesis

Organism: Sus scrofa
Source: Reactome R-SSC-888568; GO: GABA biosynthetic process (GO:0009449)

Inferred computationally, by protein orthology, from the curated human pathway; names of forms and residue numbers follow that pathway's proteins.

PMID: 12467378, 9777630, 9871412

Part of: GABA synthesis, release, reuptake and degradation

Steps (the source gives no order):

Reaction 1: Synthesis of GABA by GAD2
Reaction: H+ + L-Glu => GABA + CO2
Compartment: cytosol
Enzyme or catalyst: PXLP-GAD dimers [clathrin-sculpted gamma-aminobutyric acid transport vesicle membrane], glutamate decarboxylase activity (EC 4.1.1.15)
Where:
  L-Glu = L-glutamate(1-)
  GABA = gamma-aminobutyric acid zwitterion
  PXLP-GAD dimers = any of PXLP-K396-GAD2 dimer, PXLP-GAD1:PXLP-GAD2
  PXLP-K396-GAD2 dimer = complex of 2 Homologues of PXLP-K396-GAD2
  Homologues of PXLP-K396-GAD2 = any of PXLP-K396-GAD2
  PXLP-K396-GAD2: with N6-pyridoxal phosphate-L-lysine at 396
  PXLP-GAD1:PXLP-GAD2 = complex of Homologues of PXLP-K405-GAD1, Homologues of PXLP-K396-GAD2
  Homologues of PXLP-K405-GAD1 = any of PXLP-K405-GAD1
  PXLP-K405-GAD1: with N6-pyridoxal phosphate-L-lysine at 405
PMID: 14691540
Leads on, in another pathway, to: Loading of GABA into clathrin sculpted GABA transport vesicle lumen (in GABA synthesis, release, reuptake and degradation)

Reaction 2: Synthesis of GABA by GAD1
Reaction: H+ + L-Glu => GABA + CO2
Compartment: cytosol
Enzyme or catalyst: PXLP-K405-GAD1 dimer [clathrin-sculpted gamma-aminobutyric acid transport vesicle membrane], glutamate decarboxylase activity (EC 4.1.1.15)
Where:
  PXLP-K405-GAD1 dimer = complex of 2 Homologues of PXLP-K405-GAD1
PMID: 17767149, 16759710

Members (2): GAD1, GAD2